Pyruvate metabolism - Apodemus sylvaticus (European woodmouse)
KEGG pathway asyl00620
Organism: Apodemus sylvaticus (European woodmouse) (Eukaryotes > Animals > Mammals > Rodents)
The steps and any description are KEGG's general ones. This genome's genes are matched to them by orthology.
Class: Metabolism > Carbohydrate metabolism

Pyruvate oxidation, pyruvate => acetyl-CoA (module M00307, complete in this genome):
Step 1: Pyruvate + Thiamin diphosphate => 2-(alpha-Hydroxyethyl)thiamine diphosphate. Pyruvate + Thiamin diphosphate <=> 2-(alpha-Hydroxyethyl)thiamine diphosphate + CO2 (R00014, EC 1.2.4.1). Catalysed by pyruvate dehydrogenase E1 component subunit alpha: Pdha1 (127674921), Pdha2 (127682069), 127688666; pyruvate dehydrogenase E1 component subunit beta: Pdhb (127690665).
Step 2: 2-(alpha-Hydroxyethyl)thiamine diphosphate + Enzyme N6-(lipoyl)lysine <=> [Dihydrolipoyllysine-residue acetyltransferase] S-acetyldihydrolipoyllysine + Thiamin diphosphate (R03270, EC 1.2.4.1). Catalysed by pyruvate dehydrogenase E1 component subunit alpha: Pdha1, Pdha2, 127688666; pyruvate dehydrogenase E1 component subunit beta: Pdhb.
Step 3: [Dihydrolipoyllysine-residue acetyltransferase] S-acetyldihydrolipoyllysine <=> Acetyl-CoA + Enzyme N6-(dihydrolipoyl)lysine. Acetyl-CoA + Enzyme N6-(dihydrolipoyl)lysine <=> CoA + [Dihydrolipoyllysine-residue acetyltransferase] S-acetyldihydrolipoyllysine (R02569, EC 2.3.1.12). Catalysed by pyruvate dehydrogenase E2 component (dihydrolipoyllysine-residue acetyltransferase): Dlat (127689094).
- Alternative to steps 1-3: Pyruvate => Acetyl-CoA. Pyruvate + CoA + NAD+ <=> Acetyl-CoA + CO2 + NADH + H+ (R00209, EC 1.2.1.104). Catalysed by pyruvate dehydrogenase E1 component subunit alpha: Pdha1, Pdha2, 127688666; pyruvate dehydrogenase E1 component subunit beta: Pdhb; dihydrolipoyl dehydrogenase: Dld (127687406); pyruvate dehydrogenase E2 component (dihydrolipoyllysine-residue acetyltransferase): Dlat.
Step 4: Enzyme N6-(dihydrolipoyl)lysine <=> Enzyme N6-(lipoyl)lysine. Enzyme N6-(dihydrolipoyl)lysine + NAD+ <=> Enzyme N6-(lipoyl)lysine + NADH + H+ (R07618, EC 1.8.1.4). Catalysed by dihydrolipoyl dehydrogenase: Dld.

Further reactions:
- (S)-Malate <=> Pyruvate + CO2. (S)-Malate + NADP+ <=> Pyruvate + CO2 + NADPH + H+ (R00216, EC 1.1.1.40). Catalysed by malate dehydrogenase (oxaloacetate-decarboxylating)(NADP+): Me3 (127666257), Me1 (127688755).
- Oxaloacetate <=> (S)-Malate. (S)-Malate + NAD+ <=> Oxaloacetate + NADH + H+ (R00342, EC 1.1.1.37). Catalysed by malate dehydrogenase: Mdh1 (127696080); malate dehydrogenase: Mdh2 (127672705).
- Phosphoenolpyruvate => Pyruvate. ATP + Pyruvate <=> ADP + Phosphoenolpyruvate (R00200, EC 2.7.1.40). Catalysed by pyruvate kinase: Pkm (127688963); pyruvate kinase isozymes R/L: Pklr (127683120).
- Acetyl phosphate => Acetate. Acetyl phosphate + H2O <=> Acetate + Orthophosphate (R00317, EC 3.6.1.7). Catalysed by acylphosphatase: Acyp1 (127687110), Acyp2 (127696461).
- Acetyl-CoA => Acetate. Acetyl-CoA + H2O <=> CoA + Acetate (R00227, EC 3.1.2.1). Catalysed by acetyl-CoA hydrolase: Acot12 (127666998).
- Acetate <=> Acetyl adenylate. ATP + Acetate <=> Diphosphate + Acetyl adenylate (R00316, EC 6.2.1.1). Catalysed by acetyl-CoA synthetase: Acss1 (127686042), Acss2 (127686128).
- Acetyl adenylate <=> Acetyl-CoA. Acetyl adenylate + CoA <=> AMP + Acetyl-CoA (R00236, EC 6.2.1.1). Catalysed by acetyl-CoA synthetase: Acss1, Acss2.
- Acetyl-CoA => Acetoacetyl-CoA. 2 Acetyl-CoA <=> CoA + Acetoacetyl-CoA (R00238, EC 2.3.1.9). Catalysed by acetyl-CoA C-acetyltransferase: Acat2 (127673556), Acat1 (127689065).
- (S)-Malate <=> Pyruvate. (S)-Malate + NAD+ <=> Pyruvate + CO2 + NADH + H+ (R00214, EC 1.1.1.38). Catalysed by malate dehydrogenase (oxaloacetate-decarboxylating): Me2 (127698159).
- Pyruvate => Oxaloacetate. ATP + Pyruvate + HCO3- <=> ADP + Orthophosphate + Oxaloacetate (R00344, EC 6.4.1.1). Catalysed by pyruvate carboxylase: Pc (127692721).
- Acetyl-CoA => Malonyl-CoA. ATP + Acetyl-CoA + HCO3- <=> ADP + Orthophosphate + Malonyl-CoA (R00742, EC 6.4.1.2). Catalysed by acetyl-CoA carboxylase / biotin carboxylase 2: Acacb (127673395); acetyl-CoA carboxylase / biotin carboxylase 1: Acaca (127693218).
- (R)-Lactate => Pyruvate. (R)-Lactate + 2 Ferricytochrome c <=> Pyruvate + 2 Ferrocytochrome c + 2 H+ (R00197, EC 1.1.2.4). Catalysed by D-lactate dehydrogenase (cytochrome): Ldhd (127672137).
- Phosphoenolpyruvate => Pyruvate. Nucleoside triphosphate + Pyruvate <=> NDP + Phosphoenolpyruvate (R02320, EC 2.7.1.40). Catalysed by pyruvate kinase: Pkm; pyruvate kinase isozymes R/L: Pklr.
- Oxaloacetate <=> Phosphoenolpyruvate. GTP + Oxaloacetate <=> GDP + Phosphoenolpyruvate + CO2 (R00431, EC 4.1.1.32). Catalysed by phosphoenolpyruvate carboxykinase (GTP): Pck1 (127684719), Pck2 (127691531).
- Oxaloacetate <=> Phosphoenolpyruvate. ITP + Oxaloacetate <=> IDP + Phosphoenolpyruvate + CO2 (R00726, EC 4.1.1.32). Catalysed by phosphoenolpyruvate carboxykinase (GTP): Pck1, Pck2.
- (S)-Malate <=> Fumarate. (S)-Malate <=> Fumarate + H2O (R01082, EC 4.2.1.2). Catalysed by fumarate hydratase, class II: Fh (127697452).
- (S)-Lactate <=> Pyruvate. (S)-Lactate + NAD+ <=> Pyruvate + NADH + H+ (R00703, EC 1.1.1.27). Catalysed by L-lactate dehydrogenase: Ldha (127668659), 127668663, 127668673, 127673948, Ldhb (127679386).
- Ethanol <=> Acetaldehyde. Ethanol + NADP+ <=> Acetaldehyde + NADPH + H+ (R00746, EC 1.1.1.2). Catalysed by alcohol dehydrogenase (NADP+): Akr1a1 (127681128).
- Acetaldehyde <=> Acetate. Acetaldehyde + NAD+ + H2O <=> Acetate + NADH + H+ (R00710, EC 1.2.1.3). Catalysed by aldehyde dehydrogenase (NAD+): Aldh2 (127672736), Aldh1b1 (127680752), Aldh3a2 (127694236); aldehyde dehydrogenase family 9 member A1: Aldh9a1 (127697407); aldehyde dehydrogenase family 7 member A1: Aldh7a1 (127663912).
- Ethanol <=> Acetaldehyde. Ethanol + NAD+ <=> Acetaldehyde + NADH + H+ (R00754, EC 1.1.1.1). Catalysed by S-(hydroxymethyl)glutathione dehydrogenase / alcohol dehydrogenase: Adh5 (127682638); alcohol dehydrogenase 1/7: Adh7 (127682076), Adh1c (127682639); alcohol dehydrogenase 6: 127682641; alcohol dehydrogenase 4: Adh4 (127682075).
- (R)-S-Lactoylglutathione => (R)-Lactate. (R)-S-Lactoylglutathione + H2O <=> Glutathione + (R)-Lactate (R01736, EC 3.1.2.6). Catalysed by hydroxyacylglutathione hydrolase: Hagh (127693324).
- (R)-Lactaldehyde <=> Methylglyoxal. (R)-Lactaldehyde + NAD+ <=> Methylglyoxal + NADH + H+ (R02527, EC 1.1.1.79). Catalysed by glyoxylate/hydroxypyruvate reductase: Grhpr (127680744).
- (R)-S-Lactoylglutathione <=> Methylglyoxal. (R)-S-Lactoylglutathione <=> Glutathione + Methylglyoxal (R02530, EC 4.4.1.5). Catalysed by lactoylglutathione lyase: Glo1 (127669701).

Modules complete in this genome:
- Pyruvate oxidation, pyruvate => acetyl-CoA (M00307)
